A KEGG organism pathway
Organism: Rhodamnia argentea (silver malletwood) (Eukaryotes > Plants > Eudicots > Myrtle family)
The steps and any description are KEGG's general ones. This genome's genes are matched to them by orthology.

## Reactions
* GM1 => GM2. GM1 + H2O <=> GM2 + D-Galactose (R06010, EC 3.2.1.23). Catalysed by beta-galactosidase: 115737941.
* GM2 => GM3. GM2 + H2O <=> GM3 + N-Acetyl-D-galactosamine (R06004, EC 3.2.1.52). Catalysed by hexosaminidase: 115731003, 115731696, 115749567, 125315197.

The pathway described above: Glycosphingolipid biosynthesis - ganglio series - Rhodamnia argentea (silver malletwood)
KEGG pathway rarg00604
Class: Metabolism > Glycan biosynthesis and metabolism
